Organism: Solanum melongena
Source: EggplantCyc enzyme list, placed on PMN pathways by enzyme name (computationally predicted pathway/genome database)

Reaction steps:
1. uracil + NADPH + H+ => 5,6-dihydrouracil + NADP+ (EC 1.3.1.2)
   no enzyme is linked to this step in the database
2. H2O + 5,6-dihydrouracil => H+ + 3-ureidopropanoate (EC 3.5.2.2)
   enzyme: dihydropyrimidinase, encoded by SME2.5_02002.1_G00004.1, SME2.5_00088.1_G00018.1
3. 3-ureidopropanoate + H2O + 2 H+ => β-alanine + ammonium + CO2 (EC 3.5.1.6)
   no enzyme is linked to this step in the database

Genes (2): SME2.5_02002.1_G00004.1, SME2.5_00088.1_G00018.1

The pathway described above is: uracil degradation I (reductive)

Identifier: PWY-3982
Synonyms: β-alanine biosynthesis
Pathway class: β Alanine Biosynthesis; Uracil Degradation
Linked pathways: uracil -> pyrimidine deoxyribonucleosides degradation
Evidence in the reference record: computational

Summary (from the reference record of this pathway):
General Information: Pyrimidines can be catabolized through three different pathways. The best characterized is the reductive pathway (this pathway and thymine degradation(reductive)) in which pyrimidines are reduced toβ-amino acids, CO2 and ammonia. The pathway is found in mammals, microorganisms and plants [PMID 13428755, 13416173, 8650301]. The oxidative pathway is only found in a few bacterial species and has not been characterized nearly as well. In it uracil is converted to urea and malonate via barbiturate [PMID 12981104, 14955523]. A third pathway has recently been discovered in E. coli and other bacteria, but has not been characterized yet [PMID 16540542]. β-alanine is a central component of (R)-pantothenate and γ-butyrobetaine biosynthesis. In bacteria the synthesis of β-alanine occurs through the decarboxylation of L-aspartate. This route of biosynthesis however appears to be unique to prokaryotes and absent in eukaryotes. In several plants species as well as mammals β-alanine was shown to be derived from the degradation of uracil [PMID 8650301]. Radiotracer experiments in germinating grains of Triticum sativum and whole plants of Limonium latifolium showed that uracil can be efficiently converted to the β-alanine. Experiments in Arabidopsis plants indicate that pyrimidine degradation may play an important role in re-allocating nitrogen stored in pyrimidines to general nitrogen metabolism pathways under conditions of low nitrogen [PMID 19413687]. In Arabidopsis thaliana: In Arabidopsis thaliana, at least three different enzymes have been linked to this pathway based on mutant phenotypes. Mutant plants (pyd1, pyd2, and pyd3) have increased levels of uracil and decreased release of labeled CO2 from C14-labeled uracil [PMID 19413687]. Furthermore, pyd2 and pyd3 mutants cannot survive on uracil as their sole nitrogen source indicating that these two enzymes are required for uracil catabolism. pyd1 mutants can survive on uracil and have a higher fraction of labeled uracil metabolized than the other two mutants suggesting that another may catalyze the first reaction in the pathway or that an alternative route of uracil degradation that still includes the second and and third reactions shown in this pathway [PMID 19413687]. Transcripts of all three Arabidopsis genes associated with this pathway (PYD1, 2, and 3), are up-regulated by growth under low nitrogen conditions or in the presence of high levels of uracil [PMID 19413687]. Currently, very little is known about the sub-cellular compartmentation of this pathway. But, the finding that PYD1 localizes to the plastid, PYD2 to the secretory system, and PYD3 to the cytosol indicates that this degradation pathway may be associated with more than one organelle [PMID 19413687] and that various intermediates may need to be transported during the catabolic process.
